MapMan bin: Cell wall organisation > lignin > monolignol biosynthesis > Cyt-P450 hydroxylase scaffold protein (MSBP)
Species: Oryza sativa ssp. indica
Database: MapMan bin assignment (PLAZA 5.0)
Identifier: 21.6.1.9
Parent bin: Cell wall organisation > lignin > monolignol biosynthesis

Genes assigned to this bin (6):
OsR498G0204398800.01, OsR498G0204925300.01, OsR498G0305425900.01, OsR498G0305839700.01, OsR498G1019000800.01, OsR498G1019001200.01
